Organism: [Clostridium] polysaccharolyticum. Proteins placed by automatic annotation (unreviewed entries).

Sub-pathway: XMP from xanthine
Step 1 of 1: xanthine phosphoribosyltransferase (EC 2.4.2.22). Genes: xpt (SAMN04487772_10538, A0A1I0AC71)
  XMP + diphosphate = xanthine + 5-phospho-alpha-D-ribose 1-diphosphate [RHEA:10800]

Pathway: XMP biosynthesis via salvage pathway (purine metabolism) in [Clostridium] polysaccharolyticum.
